# Photosynthesis > photophosphorylation > photosystem II > PS-II complex > oxygen-evolving center (OEC) extrinsic components > component OEC16/PsbQ

Organism: Zostera marina
Source: MapMan bin assignment (PLAZA 5.0)

Genes assigned to this bin (1):
- Zosma03g24800

Identifier: 1.1.1.2.2.3
Parent bin: Photosynthesis > photophosphorylation > photosystem II > PS-II complex > oxygen-evolving center (OEC) extrinsic components
